Glycolysis in Aurantiacibacter arachoides

Class: Carbohydrate degradation. Proteins placed by automatic annotation (unreviewed entries).

Sub-pathway: D-glyceraldehyde 3-phosphate and glycerone phosphate from D-glucose
Step 2 of 4: glucose-6-phosphate isomerase (EC 5.3.1.9). Genes: pgi (GRI62_05010, A0A844ZZS4)
  alpha-D-glucose 6-phosphate = beta-D-fructose 6-phosphate [RHEA:11816]

Sub-pathway: D-glyceraldehyde 3-phosphate from glycerone phosphate
Step 1 of 1: triose-phosphate isomerase (EC 5.3.1.1). Genes: tpiA (GRI62_05735, A0A845A2C6)
  D-glyceraldehyde 3-phosphate = dihydroxyacetone phosphate [RHEA:18585]

Sub-pathway: pyruvate from D-glyceraldehyde 3-phosphate
Step 2 of 5: phosphoglycerate kinase (EC 2.7.2.3). Genes: pgk (GRI62_07025, A0A845A341)
  (2R)-3-phosphoglycerate + ATP = (2R)-3-phospho-glyceroyl phosphate + ADP [RHEA:14801]
Step 3 of 5: phosphoglycerate mutase (2,3-diphosphoglycerate-dependent) (EC 5.4.2.11); phosphoglycerate mutase (2,3-diphosphoglycerate-independent) (EC 5.4.2.12). Genes: gpmA (GRI62_14055, A0A845A2D7)
  (2R)-2-phosphoglycerate = (2R)-3-phosphoglycerate [RHEA:15901]
Step 4 of 5: phosphopyruvate hydratase (EC 4.2.1.11). Genes: eno (GRI62_06585, A0A844ZYN4)
  (2R)-2-phosphoglycerate = phosphoenolpyruvate + H2O [RHEA:10164]
Step 5 of 5: pyruvate kinase (EC 2.7.1.40). Genes: pyk (GRI62_00595, A0A844ZVM9)
  pyruvate + ATP = phosphoenolpyruvate + ADP + H(+) [RHEA:18157]

Not placed at a step:
Other members. Genes: GRI62_07005 (A0A844ZYW3)
